Protein neddylation in Thielaviopsis punctulata

Class: Protein modification. Proteins placed by automatic annotation (unreviewed entries).

Other members. Genes: TD95_001807 (A0A0F4ZAH8), TD95_003020 (A0A0F4ZDM4)
